Organism: Alkalisalibacterium limincola. Proteins placed by automatic annotation (unreviewed entries).

Sub-pathway: ppGpp from GDP
Step 1 of 1: guanosine-3',5'-bis(diphosphate) 3'-diphosphatase (EC 3.1.7.2). Genes: FU658_06985 (A0A5C8KP24)
  guanosine 3',5'-bis(diphosphate) + H2O = GDP + diphosphate + H(+) [RHEA:14253]

Pathway: ppGpp biosynthesis (purine metabolism) in Alkalisalibacterium limincola.
